L-histidine degradation into L-glutamate in Butyricimonas faecihominis

Class: Amino-acid degradation. Proteins placed by automatic annotation (unreviewed entries).

Sub-pathway: N-formimidoyl-L-glutamate from L-histidine
Step 1 of 3: histidine ammonia-lyase (EC 4.3.1.3). Genes: GGR14_003244 (A0A7W6HYN5)
  L-histidine = trans-urocanate + NH4(+) [RHEA:21232]
Step 2 of 3: urocanate hydratase (EC 4.2.1.49). Genes: GGR14_003778 (A0A7W6HZQ3)
  4-imidazolone-5-propanoate = trans-urocanate + H2O [RHEA:13101]
Step 3 of 3: imidazolonepropionase (EC 3.5.2.7). Genes: hutI (GGR14_000252, A0A7W6HT32)
  4-imidazolone-5-propanoate + H2O = N-formimidoyl-L-glutamate [RHEA:23660]

Not placed at a step:
Other members. Genes: GGR14_000251 (A0A7W6HT62)
